MapMan bin: External stimuli response > temperature > heat response > organellar chaperone (Clp-p/Clp-m)
Species: Spirodela polyrhiza
Database: MapMan bin assignment (PLAZA 5.0)
Identifier: 26.4.2.4
Parent bin: External stimuli response > temperature > heat response

Genes assigned to this bin (2):
- Spipo2G0089200
- Spipo28G0011200
